Organism: Mus musculus
Source: Rat Genome Database disease ontology annotations
Evidence codes: ISO sequence orthology

Genes annotated directly (1):
- Rpl3l (ribosomal protein L3-like): ISO from OMIM; ISO from ClinVar PMID:25741868

Disease: dilated cardiomyopathy 2D
A dilated cardiomyopathy that is characterized by neonatal onset of severe cardiomyopathy, with rapid progression to cardiac decompensation and death unless the patient undergoes heart transplantation and that has material basis in homozygous or compound heterozygous mutation in the RPL3L gene on chromosome 16p13.
Identifier: DOID:0081160
Synonyms: CMD2D
Parent terms: is a autosomal recessive disease; is a dilated cardiomyopathy
